Fatty acid biosynthesis in Natronomonas pharaonis DSM 2160
Subsystem of KBase model GCF_000026045.1, a genome-scale metabolic model of Natronomonas pharaonis DSM 2160. It holds 13 reactions and 12 genes.
The model file names no subsystems; reactions are grouped by the subsystem or pathway that their identifiers have in BiGG, VMH, KEGG or MetaCyc, so a group may be only a fragment of its pathway.

reaction | equation | compartment | EC | gene rule | PMID
biotin-carboxyl-carrier-protein:carbon-dioxide ligase (ADP-forming) | ATP + H2CO3 + Holo-[carboxylase] ⇌ ADP + Phosphate + H+ + Carboxybiotin-carboxyl-carrier protein | cytosol | 6.3.4.14 | NP_RS10525 and NP_RS10820 and NP_RS10795 | -
(3R)-3-Hydroxypalmitoyl-[acyl-carrier-protein]:NADP+ oxidoreductase | NADP + R-3-hydroxypalmitoyl-acyl-carrierprotein- ⇌ NADPH + 3-oxohexadecanoyl-acp | cytosol | 1.1.1.100, 2.3.1.85, 2.3.1.86 | NP_RS01335 and NP_RS04730 and fabG and NP_RS03235 | -
(3R)-3-Hydroxydodecanoyl-[acyl-carrier-protein]:NADP+ oxidoreductase | NADP + D-3-Hydroxydodecanoyl-[acp] ⇌ NADPH + 3-oxododecanoyl-acp | cytosol | 1.1.1.100, 2.3.1.85, 2.3.1.86 | NP_RS01335 and NP_RS04730 and fabG and NP_RS03235 | -
(3R)-3-Hydroxydecanoyl-[acyl-carrier-protein]:NADP+ oxidoreductase | NADP + (R)-3-Hydroxydecanoyl-[acyl-carrier protein] ⇌ NADPH + H+ + 3-oxodecanoyl-acp | cytosol | 1.1.1.100, 2.3.1.85, 2.3.1.86 | NP_RS01335 and NP_RS04730 and fabG and NP_RS03235 | -
(3R)-3-Hydroxyhexanoyl-[acyl-carrier-protein]:NADP+ oxidoreductase | NADP + D-3-Hydroxyhexanoyl-[acp] ⇌ NADPH + 3-Oxohexanoyl-[acp] | cytosol | 1.1.1.100, 2.3.1.85, 2.3.1.86 | NP_RS01335 and NP_RS04730 and fabG and NP_RS03235 | -
fatty-acid--CoA ligase (hexadecenoate), peroxisomal | ATP + CoA + hexadecenoate → PPi + AMP + Hexadecenoyl-CoA | cytosol | - | NP_RS08460 and NP_RS10320 and NP_RS10260 and NP_RS06470 and NP_RS08370 | -
(3R)-3-Hydroxybutanoyl-[acyl-carrier protein]:NADP+ oxidoreductase | NADP + (R)-3-Hydroxybutanoyl-[acyl-carrier protein] ⇌ NADPH + Acetoacetyl-ACP | cytosol | 1.1.1.100, 2.3.1.85, 2.3.1.86 | NP_RS01335 and NP_RS04730 and fabG and NP_RS03235 | -
FabH | CoA + CO2 + Acetoacetyl-ACP → Acetyl-CoA + Malonyl-acyl-carrierprotein- | cytosol | 2.3.1.180 | - | -
dodecanoyl-[acyl-carrier-protein]:malonyl-[acyl-carrier-protein] C-acyltransferase (decarboxylating) | Dodecanoyl-ACP + Malonyl-acyl-carrierprotein- → CO2 + 3-oxotetradecanoyl-acp + ACP | cytosol | 2.3.1.179, 2.3.1.180, 2.3.1.41 | - | -
(3R)-3-Hydroxytetradecanoyl-[acyl-carrier-protein]:NADP+ oxidoreductase | NADP + HMA ⇌ NADPH + 3-oxotetradecanoyl-acp | cytosol | 1.1.1.100, 2.3.1.85, 2.3.1.86 | NP_RS01335 and NP_RS04730 and fabG and NP_RS03235 | -
fatty-acyl-ACP synthase (n-C14:0ACP), mitochondrial | H2O + 2 NADP + CO2 + Myristoyl-ACP + ACP → 2 NADPH + 2 H+ + Dodecanoyl-ACP + Malonyl-acyl-carrierprotein- | cytosol | - | - | -
Palmitate:CoA ligase (AMP-forming) | ATP + CoA + Palmitate → PPi + AMP + H+ + Palmitoyl-CoA | cytosol | 6.2.1.3 | NP_RS10320 and NP_RS08460 and NP_RS10260 and NP_RS06470 and NP_RS08370 | -
(3R)-3-Hydroxyoctanoyl-[acyl-carrier-protein]:NADP+ oxidoreductase | NADP + (R)-3-Hydroxyoctanoyl-[acyl-carrier protein] ⇌ NADPH + H+ + 3-oxooctanoyl-acp | cytosol | 1.1.1.100, 2.3.1.85, 2.3.1.86 | NP_RS01335 and NP_RS04730 and fabG and NP_RS03235 | -